Organism: Candidatus Nitrospira nitrosa. Proteins placed by automatic annotation (unreviewed entries).

Sub-pathway: AMP from IMP
Step 1 of 2: adenylosuccinate synthase (EC 6.3.4.4). Genes: purA (COMA1_10872, A0A0S4LAP0)
  IMP + L-aspartate + GTP = N(6)-(1,2-dicarboxyethyl)-AMP + GDP + phosphate + 2 H(+) [RHEA:15753]
Step 2 of 2: adenylosuccinate lyase (EC 4.3.2.2). Genes: purB (COMA1_20388, A0A0S4LI85)
  (2S)-2-[5-amino-1-(5-phospho-beta-D-ribosyl)imidazole-4-carboxamido]succinate = 5-amino-1-(5-phospho-beta-D-ribosyl)imidazole-4-carboxamide + fumarate [RHEA:23920]
  N(6)-(1,2-dicarboxyethyl)-AMP = fumarate + AMP [RHEA:16853]

Pathway: AMP biosynthesis via de novo pathway (purine metabolism) in Candidatus Nitrospira nitrosa.
